Sec pathway in Pseudopuniceibacterium antarcticum HQ09

Genome GCF_014899185.1 (Alphaproteobacteria); 8 of 9 orthologous groups present.

- SecA, Preprotein translocase subunit SecA (COG0653): F3W81_RS15370 (WP_193080011.1, 906 aa)
- SecB, Preprotein translocase subunit SecB (COG1952): F3W81_RS15110 (WP_193079950.1, 164 aa)
- SecE, Preprotein translocase subunit SecE (COG0690): F3W81_RS19555 (WP_193081180.1, 63 aa)
- SecG, Protein translocase subunit SecG (COG1314): F3W81_RS08625 (WP_193083186.1, 125 aa)
- SecY, Preprotein translocase subunit SecY (COG0201): F3W81_RS19750 (WP_193081223.1, 453 aa)
- Srp, Signal recognition particle GTPase Srp/Ffh (COG0541): F3W81_RS12895 (WP_193079555.1, 505 aa)
- FtsY, Signal recognition particle GTPase FtsY (COG0552): F3W81_RS09705 (WP_193083379.1, 466 aa)
- YidC, Membrane protein insertase Oxa1/YidC/SpoIIIJ (COG0706): F3W81_RS19860 (WP_193081244.1, 616 aa)
Not found in this genome: Oxa1 (COG1422)
